MapMan bin: RNA processing > pre-mRNA splicing > spliceosome-associated non-snRNP factor activities > splicing factor (RSZ32/33)
Species: Durio zibethinus
Database: MapMan bin assignment (PLAZA 5.0)
Identifier: 16.2.6.5
Parent bin: RNA processing > pre-mRNA splicing > spliceosome-associated non-snRNP factor activities

Genes assigned to this bin (3):
- Duzib106G1529
- Duzib114G0437
- Duzib128G1379
